Pathway: Peroxisome - Leptotrichia alba
KEGG pathway lala04146
Organism: Leptotrichia alba (Prokaryotes > Bacteria > Fusobacteriota > Leptotrichia)
Projected from a reference pathway through KEGG orthologs, so not all of it need apply to this organism.
Only part of this genome's gene assignments is listed here.
Class: Cellular Processes > Transport and catabolism

Peroxisomes are essential organelles that play a key role in redox signalling and lipid homeostasis. They contribute to many crucial metabolic processes such as fatty acid oxidation, biosynthesis of ether lipids and free radical detoxification. The biogenesis of peroxisomes starts with the early peroxins PEX3, PEX16 and PEX19 and proceeds via several steps. The import of membrane proteins into peroxisomes needs PEX19 for recognition, targeting and insertion via docking at PEX3. Matrix proteins in the cytosol are recognized by peroxisomal targeting signals (PTS) and transported to the docking complex at the peroxisomal membrane. Peroxisomes' deficiencies lead to severe and often fatal inherited peroxisomal disorders (PD). PDs are usually classified in two groups. The first group is disorders of peroxisome biogenesis which include Zellweger syndrome, and the second group is single peroxisomal enzyme deficiencies.

Genes:
* mvk (AB8B28_10880): mevalonate kinase [K00869; EC 2.7.1.36]
